Organism: Rattus norvegicus (translated from human by orthology)
Evidence: text mining, prediction, high-throughput screens or automatic expansion of pathway diagrams; not curated as such by hand

Text-mined or predicted regulation:
1. Transcription factors without a cited paper, each regulates transcription of [this gene product]: Ets1, Foxa1, Gata3, Spi1, Tfap2c [PAZAR, DoRothEA confidence D]

Target: Fam120c
Identifier: A0A1W2Q678